Organism: Gordonia crocea. Proteins placed by automatic annotation (unreviewed entries).

Sub-pathway: pyridoxine 5'-phosphate from D-erythrose 4-phosphate
Step 3 of 5: phosphoserine transaminase (EC 2.6.1.52). Genes: serC (nbrc107697_09590, A0A7I9UVW4)
  O-phospho-L-serine + 2-oxoglutarate = 3-phosphooxypyruvate + L-glutamate [RHEA:14329]
  4-(phosphooxy)-L-threonine + 2-oxoglutarate = (R)-3-hydroxy-2-oxo-4-phosphooxybutanoate + L-glutamate [RHEA:16573]

Pathway: pyridoxine 5'-phosphate biosynthesis (cofactor biosynthesis) in Gordonia crocea.
